Path2Models BMID000000141179: Arginine and proline metabolism
Organism: Cryptosporidium parvum (strain Iowa II)
17 reactions and 7 genes.
The model assigns no subsystems; reactions are grouped by the KEGG pathway of their KEGG reaction, so a group may be only a fragment of its pathway. Arrows are two-way because the pipeline did not curate directions.

reaction | equation | compartment | EC | gene rule | PMID
L-Glutamate:ammonia ligase (ADP-forming) | H(+) + L-glutamine zwitterion + ADP + phosphate ⇌ NH4(+) + ATP + L-glutamate | intracellular | 6.3.1.2 | cgd6_4570 | -
ATP:L-glutamate 5-phosphotransferase | ATP + L-glutamate ⇌ L-gamma-glutamyl phosphate(2-) + ADP | intracellular | 2.7.2.11 | cgd2_2300 or MetaCyc_CGD2_2300_MONOMER | -
L-glutamate-5-semialdehyde:NADP+ 5-oxidoreductase (phosphorylating) | H(+) + L-gamma-glutamyl phosphate(2-) + NADPH ⇌ L-glutamic 5-semialdehyde zwitterion + NADP(+) + phosphate | intracellular | 1.2.1.41 | cgd7_4940 or MetaCyc_CGD7_4940_MONOMER | -
R03314 | H(+) + H2O + (S)-1-pyrroline-5-carboxylate ⇌ L-glutamic 5-semialdehyde zwitterion | intracellular | - | - | -
L-Ornithine:2-oxo-acid aminotransferase | L-ornithinium(1+) + 2-oxoglutarate ⇌ L-glutamic 5-semialdehyde zwitterion + L-glutamate | intracellular | 2.6.1.13 | - | -
L-Glutamine amidohydrolase | H2O + L-glutamine zwitterion ⇌ NH4(+) + L-glutamate | intracellular | 1.4.1.13, 1.4.7.1, 3.5.1.2, 3.5.1.38, 4.3.3.6, 6.3.5.4, 6.3.5.5 | cgd6_4570 | -
L-Glutamate:NADP+ oxidoreductase (deaminating) | H2O + NADP(+) + L-glutamate ⇌ H(+) + NH4(+) + 2-oxoglutarate + NADPH | intracellular | 1.4.1.13, 1.4.1.2, 1.4.1.3, 1.4.1.4 | - | -
L-Arginine iminohydrolase | H2O + L-argininium(1+) ⇌ NH4(+) + L-citrulline zwitterion | intracellular | 3.5.3.15, 3.5.3.6 | - | -
Carbamoyl-phosphate:L-ornithine carbamoyltransferase | H(+) + L-citrulline zwitterion + phosphate ⇌ L-ornithinium(1+) + carbamoyl phosphate(2-) | intracellular | 2.1.3.3 | - | -
L-Arginine amidinohydrolase | H2O + L-argininium(1+) ⇌ L-ornithinium(1+) + urea | intracellular | 3.5.3.1 | - | -
L-Proline:NADP+ 5-oxidoreductase | 2 H(+) + (S)-1-pyrroline-5-carboxylate + NADPH ⇌ L-proline + NADP(+) | intracellular | 1.5.1.2 | cgd6_3720 or MetaCyc_CGD6_3720_MONOMER | -
trans-4-Hydroxy-L-proline:NADP+ 5-oxidoreductase | H(+) + H(+) + NADPH + 1-pyrroline-3-hydroxy-5-carboxylate ⇌ NADP(+) + trans-4-hydroxy-L-proline zwitterion | intracellular | 1.5.1.12, 1.5.1.2 | cgd6_3720 | -
trans-4-Hydroxy-L-proline:NAD+ 5-oxidoreductase | H(+) + H(+) + NADH(2-) + 1-pyrroline-3-hydroxy-5-carboxylate ⇌ NAD(+) + trans-4-hydroxy-L-proline zwitterion | intracellular | 1.5.1.12, 1.5.1.2 | cgd6_3720 | -
trans-4-Hydroxy-L-proline:(acceptor) oxidoreductase | H(+) + FADH2 + 1-pyrroline-3-hydroxy-5-carboxylate ⇌ trans-4-hydroxy-L-proline zwitterion + FAD | intracellular | 1.5.-.-, 1.5.1.12, 1.5.99.8 | cgd6_3720 | -
L-Proline:NAD+ 5-oxidoreductase | H(+) + H(+) + NADH(2-) + (S)-1-pyrroline-5-carboxylate ⇌ L-proline + NAD(+) | intracellular | 1.5.1.2, 1.5.99.8 | cgd6_3720 | -
L-proline:(acceptor) oxidoreductase | H(+) + AH2 + (S)-1-pyrroline-5-carboxylate ⇌ L-proline + an oxidized electron acceptor | intracellular | 1.5.99.8 | cgd6_3720 | -
proline racemase | D-proline zwitterion ⇌ L-proline | intracellular | 5.1.1.4 | - | -

Genes: cgd6_4570, cgd6_3720, MetaCyc_CGD6_3720_MONOMER, cgd2_2300, MetaCyc_CGD2_2300_MONOMER, cgd7_4940, MetaCyc_CGD7_4940_MONOMER